Organism: Rodentibacter ratti. Proteins placed by automatic annotation (unreviewed entries).

Member: aconitate hydratase (EC 4.2.1.3); 2-methylisocitrate dehydratase (EC 4.2.1.99). Genes: BKG92_04380 (A0A1V3KZG7)
  citrate = D-threo-isocitrate [RHEA:10336]
  (2S,3R)-3-hydroxybutane-1,2,3-tricarboxylate = 2-methyl-cis-aconitate + H2O [RHEA:17941]

Pathway: propanoate degradation (organic acid metabolism) in Rodentibacter ratti.
